# RNA processing > pre-mRNA splicing > U2-type-intron-specific major spliceosome > U1 small nuclear ribonucleoprotein particle (snRNP) > accessory protein activities > pre-mRNA-processing protein (PRP40C)

Organism: Brassica oleracea
Source: MapMan bin assignment (PLAZA 5.0)

Genes assigned to this bin (1):
- BolC5t33205H

Identifier: 16.2.1.1.5.5
Parent bin: RNA processing > pre-mRNA splicing > U2-type-intron-specific major spliceosome > U1 small nuclear ribonucleoprotein particle (snRNP) > accessory protein activities
